MapMan bin: Phytohormone action > gibberellin > transport > multi-functional transporter (NPF3.1)
Species: Gossypium hirsutum
Database: MapMan bin assignment (PLAZA 5.0)
Identifier: 11.6.4.1
Parent bin: Phytohormone action > gibberellin > transport

Genes assigned to this bin (5):
Gohir.A03G100400 Gohir.A13G054300 Gohir.A03G100500 Gohir.D13G067600 Gohir.D02G115200
